A KEGG organism pathway
Organism: Streptomyces rapamycinicus (Prokaryotes > Bacteria > Actinomycetota > Streptomyces)
Genes are placed on KEGG's reference pathway by orthology. The organism may not use every step.

## Reaction sequence 1
(1) L-Ornithine <=> L-Glutamate 5-semialdehyde. L-Ornithine + 2-Oxoglutarate <=> L-Glutamate 5-semialdehyde + L-Glutamate (R00667, EC 2.6.1.13). Catalysed by ornithine--oxo-acid transaminase: M271_05880, M271_11140, M271_28550.
(2) L-Glutamate 5-semialdehyde <=> (S)-1-Pyrroline-5-carboxylate. L-Glutamate 5-semialdehyde <=> (S)-1-Pyrroline-5-carboxylate + H2O (R03314). Non-enzymatic.
(3) (S)-1-Pyrroline-5-carboxylate <=> L-Proline. L-Proline + NAD+ <=> (S)-1-Pyrroline-5-carboxylate + NADH + H+ (R01248, EC 1.5.1.2). Catalysed by pyrroline-5-carboxylate reductase: M271_22550, M271_24315. Alternatively: L-Proline + NADP+ <=> (S)-1-Pyrroline-5-carboxylate + NADPH + H+ (R01251, EC 1.5.1.2). Catalysed by pyrroline-5-carboxylate reductase: M271_22550, M271_24315.
(4) L-Proline => (S)-1-Pyrroline-5-carboxylate. L-Proline + Quinone <=> (S)-1-Pyrroline-5-carboxylate + Hydroquinone (R01253, EC 1.5.5.2). Catalysed by proline dehydrogenase: M271_16135.

## Reaction sequence 2
(1) L-Glutamate => L-Glutamyl 5-phosphate. ATP + L-Glutamate <=> ADP + L-Glutamyl 5-phosphate (R00239, EC 2.7.2.11). Catalysed by glutamate 5-kinase: M271_32260.
(2) L-Glutamyl 5-phosphate => L-Glutamate 5-semialdehyde. L-Glutamate 5-semialdehyde + Orthophosphate + NADP+ <=> L-Glutamyl 5-phosphate + NADPH + H+ (R03313, EC 1.2.1.41). Catalysed by glutamate-5-semialdehyde dehydrogenase: M271_32270.
(3) L-Glutamate 5-semialdehyde <=> (S)-1-Pyrroline-5-carboxylate. L-Glutamate 5-semialdehyde <=> (S)-1-Pyrroline-5-carboxylate + H2O (R03314). Non-enzymatic.
(4) (S)-1-Pyrroline-5-carboxylate <=> L-Proline. Reaction R01251 (M271_22550, M271_24315), as in step 3 of reaction sequence 1.

## Reaction sequence 3 (genes listed for only part of it)
(1) L-Arginine => Agmatine. L-Arginine <=> Agmatine + CO2 (R00566, EC 4.1.1.19). Catalysed by arginine decarboxylase: M271_45425; arginine decarboxylase: M271_47850.
(2) Agmatine => Putrescine. Reaction R01157. No gene is listed for this step.
(3) New starting compound: S-Adenosyl-L-methionine => S-Adenosylmethioninamine. Reaction R00178. No gene is listed for this step.
(4) S-Adenosylmethioninamine + Putrescine => Spermidine. S-Adenosylmethioninamine + Putrescine <=> 5'-Methylthioadenosine + Spermidine (R01920, EC 2.5.1.16). Catalysed by spermidine synthase: M271_23860.

## Reaction sequence 4 (genes listed for only part of it)
(1) Putrescine => N-Acetylputrescine. Reaction R01156. No gene is listed for this step.
(2) N-Acetylputrescine => N4-Acetylaminobutanal. N-Acetylputrescine + H2O + Oxygen <=> N4-Acetylaminobutanal + Ammonia + Hydrogen peroxide (R04025, EC 1.4.3.4). Catalysed by monoamine oxidase: M271_42250, M271_50520.
(3) N4-Acetylaminobutanal => 4-Acetamidobutanoate. N4-Acetylaminobutanal + NAD+ + H2O <=> 4-Acetamidobutanoate + NADH + H+ (R05050, EC 1.2.1.3). Catalysed by aldehyde dehydrogenase (NAD+): M271_00610, M271_27025, M271_28960, M271_34055, M271_39495, M271_44465, M271_50195.
(4) 4-Acetamidobutanoate => 4-Aminobutanoate. Reaction R01987. No gene is listed for this step.

## Further reactions
* L-Glutamate 5-semialdehyde => L-Glutamate. L-Glutamate 5-semialdehyde + NADP+ + H2O <=> L-Glutamate + NADPH + H+ (R13148, EC 1.2.1.88). Catalysed by 1-pyrroline-5-carboxylate dehydrogenase: M271_16130.
* L-Arginine => L-Ornithine. L-Arginine + 2 H2O <=> L-Ornithine + CO2 + 2 Ammonia (R13308, EC 3.5.3.27). Catalysed by arginine dihydrolase: M271_05875.
* 4-Guanidinobutanamide => 4-Guanidinobutanoate. 4-Guanidinobutanamide + H2O <=> 4-Guanidinobutanoate + Ammonia (R03180, EC 3.5.1.4). Catalysed by amidase: M271_01975, M271_08945, M271_16590, M271_25825, M271_26090, M271_28690, M271_48495, M271_48565.
* 4-Guanidinobutanal => 4-Guanidinobutanoate. 4-Guanidinobutanal + NAD+ + H2O <=> 4-Guanidinobutanoate + NADH + H+ (R03177, EC 1.2.1.54). Catalysed by 4-guanidinobutyraldehyde dehydrogenase / NAD-dependent aldehyde dehydrogenase: M271_03755.
* Agmatine => N-Carbamoylputrescine. Agmatine + H2O <=> N-Carbamoylputrescine + Ammonia (R01416, EC 3.5.3.12). Catalysed by agmatine deiminase: M271_00770.
* N-Carbamoylputrescine => Putrescine. N-Carbamoylputrescine + H2O <=> Putrescine + CO2 + Ammonia (R01152, EC 3.5.1.53). Catalysed by N-carbamoylputrescine amidase: M271_03935.
* 4-Aminobutyraldehyde => 4-Aminobutanoate. 4-Aminobutyraldehyde + NADP+ + H2O <=> 4-Aminobutanoate + NADPH + H+ (R01986, EC 1.2.1.3). Catalysed by aldehyde dehydrogenase (NAD+): M271_00610, M271_27025, M271_28960, M271_34055, M271_39495, M271_44465, M271_50195.
* 4-Aminobutyraldehyde => 4-Aminobutanoate. 4-Aminobutyraldehyde + NAD+ + H2O <=> 4-Aminobutanoate + NADH + H+ (R02549, EC 1.2.1.3, 1.2.1.-). Catalysed by aldehyde dehydrogenase (NAD+): M271_00610, M271_27025, M271_28960, M271_34055, M271_39495, M271_44465, M271_50195; 4-guanidinobutyraldehyde dehydrogenase / NAD-dependent aldehyde dehydrogenase: M271_03755.
* Creatinine <=> Creatine. Creatinine + H2O <=> Creatine (R01884, EC 3.5.2.10). Catalysed by creatinine amidohydrolase: M271_12165, M271_48905.
* Creatinine => N-Methylhydantoin. Creatinine + H2O <=> N-Methylhydantoin + Ammonia (R02922, EC 3.5.4.21). Catalysed by cytosine/creatinine deaminase: M271_21770.
* N-Methylhydantoin <=> N-Carbamoylsarcosine. ATP + N-Methylhydantoin + 2 H2O <=> ADP + Orthophosphate + N-Carbamoylsarcosine (R03187, EC 3.5.2.14). Catalysed by N-methylhydantoinase A: M271_01165, M271_08480, M271_39835, M271_44345, M271_49290; N-methylhydantoinase B: M271_01170, M271_08475, M271_44350, M271_49285.
* L-Glutamate 5-semialdehyde => L-Glutamate. L-Glutamate 5-semialdehyde + NAD+ + H2O <=> L-Glutamate + NADH + H+ (R00245, EC 1.2.1.88). Catalysed by 1-pyrroline-5-carboxylate dehydrogenase: M271_16130.
* (S)-1-Pyrroline-5-carboxylate => L-Glutamate. (S)-1-Pyrroline-5-carboxylate + NAD+ + 2 H2O <=> L-Glutamate + NADH + H+ (R00707, EC 1.2.1.88). Catalysed by 1-pyrroline-5-carboxylate dehydrogenase: M271_16130.
* L-1-Pyrroline-3-hydroxy-5-carboxylate => Hydroxyproline. Hydroxyproline + NAD+ <=> L-1-Pyrroline-3-hydroxy-5-carboxylate + NADH + H+ (R03291, EC 1.5.1.2). Catalysed by pyrroline-5-carboxylate reductase: M271_22550, M271_24315.
* L-1-Pyrroline-3-hydroxy-5-carboxylate => Hydroxyproline. Hydroxyproline + NADP+ <=> L-1-Pyrroline-3-hydroxy-5-carboxylate + NADPH + H+ (R03293, EC 1.5.1.2). Catalysed by pyrroline-5-carboxylate reductase: M271_22550, M271_24315.
* L-4-Hydroxyglutamate semialdehyde => L-erythro-4-Hydroxyglutamate. L-erythro-4-Hydroxyglutamate + NADH + H+ <=> L-4-Hydroxyglutamate semialdehyde + NAD+ + H2O (R05051, EC 1.2.1.88). Catalysed by 1-pyrroline-5-carboxylate dehydrogenase: M271_16130.
* L-erythro-4-Hydroxyglutamate => (4R)-4-Hydroxy-2-oxoglutarate. L-erythro-4-Hydroxyglutamate + 2-Oxoglutarate <=> (4R)-4-Hydroxy-2-oxoglutarate + L-Glutamate (R05052, EC 2.6.1.1). Catalysed by aspartate aminotransferase: M271_21730.
* L-1-Pyrroline-3-hydroxy-5-carboxylate => L-erythro-4-Hydroxyglutamate. L-1-Pyrroline-3-hydroxy-5-carboxylate + NAD+ + 2 H2O <=> L-erythro-4-Hydroxyglutamate + NADH + H+ (R04444, EC 1.2.1.88). Catalysed by 1-pyrroline-5-carboxylate dehydrogenase: M271_16130.
* L-1-Pyrroline-3-hydroxy-5-carboxylate => L-erythro-4-Hydroxyglutamate. L-1-Pyrroline-3-hydroxy-5-carboxylate + NADP+ + 2 H2O <=> L-erythro-4-Hydroxyglutamate + NADPH + H+ (R04445, EC 1.2.1.88). Catalysed by 1-pyrroline-5-carboxylate dehydrogenase: M271_16130.
* L-Proline <=> D-Proline (R01255, EC 5.1.1.4). Catalysed by proline racemase: M271_24560.
* Peptide => L-Proline. Peptide + H2O <=> L-Proline + Peptide (R00135, EC 3.4.11.5). Catalysed by proline iminopeptidase: M271_16770, M271_30140.

## Other genes on the map
* M271_03685: guanidinobutyrase [K25365; EC 3.5.3.7, 3.5.3.10]
* M271_46280: guanidinobutyrase [K25365; EC 3.5.3.7, 3.5.3.10]

This pathway is Arginine and proline metabolism - Streptomyces rapamycinicus.
KEGG pathway src00330
Class: Metabolism > Amino acid metabolism

## Modules complete in this genome
* Proline biosynthesis, glutamate => proline (M00015)
* Proline degradation, proline => glutamate (M00970)
* Proline metabolism (M00972)
